Lyases: carbon-carbon lyases (EC 4.1) in the metabolic network seed_Seed272561_1 of Chlamydia trachomatis serovar D (strain ATCC VR-885 / DSM 19411 / UW-3/Cx)

- Uroporphyrinogen-III carboxy-lyase (rxn02288): 4 CO2 + coproporphyrinogen III <=> 4 H(+) + uroporphyrinogen III [cytoplasm]. Genes: peg.764. EC 4.1.1.37
- Uroporphyrinogen I carboxy-lyase (rxn03384): coproporphyrinogen I + 4 CO2 <=> 4 H(+) + uroporphyrinogen I [cytoplasm]. Genes: peg.764. EC 4.1.1.37
- Sedoheptulose 1,7-bisphosphate D-glyceraldehyde-3-phosphate-lyase (rxn01334): D-erythrose 4-phosphate + dihydroxyacetone phosphate <=> D-sedoheptulose 1,7-bisphosphate [cytoplasm]. Genes: peg.217. EC 4.1.2.13
- GTP:oxaloacetate carboxy-lyase (adding GTP;phosphoenolpyruvate-forming) (rxn00305): GTP + oxaloacetate => GDP + CO2 + phosphoenolpyruvate [cytoplasm]. Genes: peg.727. EC 4.1.1.32
- 3-octaprenyl-4-hydroxybenzoate carboxy-lyase (rxn03393): 4-hydroxy-3-(all-trans-octaprenyl)benzoate + H(+) => 2-all-trans-octaprenylphenol + CO2 [cytoplasm]. Genes: peg.222 or peg.86. EC 4.1.1.98
- D-fructose-1,6-bisphosphate D-glyceraldehyde-3-phosphate-lyase (glycerone-phosphate-forming) (rxn00786): beta-D-fructose 1,6-bisphosphate <=> D-glyceraldehyde 3-phosphate + dihydroxyacetone phosphate [cytoplasm]. Genes: peg.217. EC 4.1.2.13
- 2-amino-4-hydroxy-6-(D-erythro-1,2,3-trihydroxypropyl)-7,8-dihydropteridine glycolaldehyde-lyase (rxn02504): Dihydroneopterin <=> 6-hydroxymethyl-7,8-dihydropterin + glycolaldehyde [cytoplasm]. Genes: peg.629. EC 4.1.2.25
- (1S,2R)-1-C-(indol-3-yl)glycerol 3-phosphate D-glyceraldehyde-3-phosphate-lyase (rxn01682): D-glyceraldehyde 3-phosphate + indole <=> (1S,2R)-1-C-(indol-3-yl)glycerol 3-phosphate [cytoplasm]. Genes: peg.171 and peg.172. EC 4.1.2.8, 4.2.1.20
- L-lysine carboxy-lyase (cadaverine-forming) (rxn00322): L-lysine + H(+) => CO2 + cadaverine [cytoplasm]. Genes: peg.380. EC 4.1.1.18
- meso-2,6-diaminoheptanedioate carboxy-lyase (L-lysine-forming) (rxn00313): H(+) + meso-2,6-diaminopimelate => L-lysine + CO2 [cytoplasm]. EC 4.1.1.20
- D-ribulose 5-phosphate formate-lyase (L-3,4-dihydroxybutan-2-one 4-phosphate-forming) (rxn05040): D-ribulose 5-phosphate => 1-deoxy-L-glycero-tetrulose 4-phosphate + H(+) + formate [cytoplasm]. Genes: peg.748. EC 4.1.99.12
- 2-oxo-4-hydroxy-4-carboxy-5-ureidoimidazoline decarboxylase (rxn04456): (S)-2-oxo-4-hydroxy-4-carboxy-5-ureidoimidazoline + H(+) => CO2 + allantoin [cytoplasm]. EC 4.1.1.-
- L-arginine carboxy-lyase (agmatine-forming) (rxn00405): H(+) + L-arginine => CO2 + agmatine [cytoplasm]. Genes: peg.380. EC 4.1.1.19
- chorismate pyruvate-lyase (4-hydroxybenzoate-forming) (rxn00966): chorismate => 4-hydroxybenzoate + pyruvate [cytoplasm]. EC 4.1.3.40
